# miR-10-5p (seed ACCCUGU)

Organism: Macaca mulatta
Source: TargetScanHuman 8.0
Method: default predictions from seed matches in 3' UTRs; a lower score predicts stronger repression; sites lie in this species' sequence aligned to the human 3' UTR, and genes are matched by the human symbol

Members: mml-miR-10a-5p UACCCUGUAGAUCCGAAUUUGUG; mml-miR-10b-5p UACCCUGUAGAACCGAAUUUGUG

Cumulative weighted context++ score -0.4 or lower (29):
ARSJ, BDNF, CADM2, CRLF3, CTD-2267D19.3, DAZAP1, ELOVL2, ERGIC2, FIGN, FLJ20373, GATA6, HOXA3, HOXB3, KCNA6, KLHL29, KPNA5, MTMR3, NCOR2, PTPN4, RNF186, RORA, RPRD1A, SDC1, SMAP1, SOBP,
TFAP2C, USP46, VWC2L, ZNF367

Score from -0.4 to -0.2 (135):
IFFO2, PRKAA2, ITGB8, GPR61, CELF2, PIK3CA, USP25, ANK1, CLASP2, PDE12, FAM76A, GPCPD1, GATA3, GTF2H1, IL1RAPL1, B4GALT5, PCDH10, MDGA2, ZFAND5, SLC38A2, IGSF1, GABRB2, IGDCC4, EPHA8, LRRFIP1,
ST6GALNAC6, ARIH2, BCR, BCL6, EPHA5, DUSP3, BAZ2B, WNT9B, RYBP, H3F3B, HOXD10, MAPKBP1, TENT4B, NFE2L1, INSYN2A, MAP3K7, BAZ1B, NR4A3, ITSN1, ANXA7, ERI3, RP6-24A23.6, ATCAY, SERTAD4, CAMK2B,
SLC6A19, CNNM4, RNF180, RAP2A, VIRMA, DOCK11, ALPL, KLF7, SUSD6, TMEM121B, TBX5, INHBB, CSRNP3, WBP11, WWC2, UBE2I, NEDD4, SSX2IP, FAM20B, RASL10B, SLC6A5, NR5A2, FXR2, LIX1L, JARID2,
SNX12, GOLGA3, ELOVL6, RBM27, ATXN2, DPF2, PEA15, CYTH1, NR2C2, BBX, LRRC8B, CTDSPL, ADGRL1, ONECUT1, TRIM2, FNBP1L, ESRRG, ACTG1, FRS2, KPNB1, E2F7, EPHA2, EBF2, GNRHR, LANCL1,
ARB2A, PTEN, SMTNL2, SHANK3, ZMYND11, MTF1, FOSL2, MANEAL, MTF2, RHOBTB2, PRRT3, NPAS3, ANKFY1, NFIX, BLZF1, CDK6, ELAVL2, NR6A1, CTNNBIP1, TMEM168, KCTD16, KLF11, HOXA1, CCNK, KIAA1549,
HNRNPK, PALM2AKAP2, GALNT1, PPARGC1B, BCL2L2, RORB, TBC1D22B, XRN1, ARK2C, CASD1

Score weaker than -0.2, or not scored (165):
ZNF280C, CCDC88A, RP11-766F14.2, GINS2, GATAD2A, BEND3, L3MBTL3, ANKRD12, MAP3K13, TFAP2A, TPP2, ZNF202, TMEM132B, ZNF827, CDH19, SMURF1, DLEC1, PRR15L, MED1, TMEM170B, BICD2, CPNE2, AGPAT3, MAP3K2, CTDSPL2,
LGALSL, C3orf14, DVL3, HAS3, KLHDC10, ZDHHC18, STRN, BCL2L11, UNC5B, MTSS2, SPAG9, HOMEZ, DLGAP2, ANK3, CCDC71L, KLC2, E2F3, EPHA4, ATF2, CELF6, AGO3, MINDY2, HTT, SMAD2, WNK3,
BACH2, NUP50, DORIP1, FLT1, BCL2L14, NUFIP2, CHD6, PURG, CLCN5, GJA9, P3H1, OTUD7A, TMOD1, LCOR, RIMS2, CEP85L, TRPC1, PEX5L, NAV1, ZXDC, MYT1L, USP12, ATXN7, CBX5, NONO,
MIEF1, RASAL2, INO80D, POLR3H, MLLT6, CNOT6, SCARB2, MBD5, USF2, FKBP15, SUFU, FADS3, SRSF1, CHL1, SLC9A7, NCOA6, ST8SIA1, MYCBP, LUZP1, ARRDC3, WAPL, ZBTB43, ZBTB16, PURB, STARD13,
TNRC6B, WDR26, CNTNAP5, CEP350, TRIM66, AHSA2, AFF4, IRS1, SCN3A, ONECUT2, SESN3, CREB1, FBXO30, BSN, KAT6B, MAPRE1, JCAD, SLC25A1, PDE7A, STK35, LYVE1, TMEM260, NFAT5, LHFPL4, FBXO28,
THRA, RBMS3, MCMBP, PAPOLA, NT5DC1, AAK1, CRK, KCNC3, NFASC, SAMD14, PDE4A, BTRC, TENM2, CSMD1, ARHGEF12, SHISA7, KCTD17, ZNF608, TET2, SETD9, TBL1X, TIAM1, CALCR, HDAC4, CAMK2G,
RB1CC1, CADM1, GCLM, TSPAN9, KCNH5, TMEM183A, CNOT4, SON, ARNT, SERPINE1, FZD2, DLG5, GABRB1, SPTY2D1, EDC3
